A KEGG organism pathway
Organism: Pseudomonas fragi (Prokaryotes > Bacteria > other Gammaproteobacteria > Pseudomonas)
The steps and any description are KEGG's general ones. This genome's genes are matched to them by orthology.
Only part of this genome's gene assignments is listed here.

[Reactions]
2,5-Dichloro-carboxymethylenebut-2-en-4-olide => 2,5-Dichloro-4-oxohex-2-enedioate. 2,5-Dichloro-carboxymethylenebut-2-en-4-olide + H2O <=> 2,5-Dichloro-4-oxohex-2-enedioate (R06835, EC 3.1.1.45). Catalysed by carboxymethylenebutenolidase: AV641_13770.
cis-2-Chloro-4-carboxymethylenebut-2-en-1,4-olide => 2-Chloromaleylacetate. cis-2-Chloro-4-carboxymethylenebut-2-en-1,4-olide + H2O <=> 2-Chloromaleylacetate (R05511, EC 3.1.1.45). Catalysed by carboxymethylenebutenolidase: AV641_13770.
trans-4-Carboxymethylenebut-2-en-4-olide => 2-Maleylacetate. trans-4-Carboxymethylenebut-2-en-4-olide + H2O <=> 2-Maleylacetate (R06838, EC 3.1.1.45). Catalysed by carboxymethylenebutenolidase: AV641_13770.
4-Chlorocatechol => 3-Chloro-cis,cis-muconate. 4-Chlorocatechol + Oxygen <=> 3-Chloro-cis,cis-muconate (R04258, EC 1.13.11.1). Catalysed by catechol 1,2-dioxygenase: AV641_09810, AV641_14300.
cis-4-Carboxymethylenebut-2-en-4-olide => 2-Maleylacetate. cis-4-Carboxymethylenebut-2-en-4-olide + H2O <=> 2-Maleylacetate (R03893, EC 3.1.1.45). Catalysed by carboxymethylenebutenolidase: AV641_13770.
3-Chloro-cis,cis-muconate => Protoanemonin. 3-Chloro-cis,cis-muconate <=> Protoanemonin + Hydrochloric acid + CO2 (R05390, EC 5.5.1.1). Catalysed by muconate cycloisomerase: AV641_14310.
Protoanemonin => cis-Acetylacrylate. Protoanemonin + H2O <=> cis-Acetylacrylate (R05510, EC 3.1.1.45). Catalysed by carboxymethylenebutenolidase: AV641_13770.
Tetrachlorocatechol => Tetrachloro-cis,cis-muconate. Tetrachlorocatechol + Oxygen <=> Tetrachloro-cis,cis-muconate (R09134, EC 1.13.11.1). Catalysed by catechol 1,2-dioxygenase: AV641_09810, AV641_14300.
2,3,5-Trichlorodienelactone => 2,3,5-Trichloromaleylacetate. 2,3,5-Trichlorodienelactone + H2O <=> 2,3,5-Trichloromaleylacetate (R09136, EC 3.1.1.45). Catalysed by carboxymethylenebutenolidase: AV641_13770.

This pathway is Chlorocyclohexane and chlorobenzene degradation - Pseudomonas fragi.
KEGG pathway pfz00361
Class: Metabolism > Xenobiotics biodegradation and metabolism
